MapMan bin: Protein biosynthesis > organelle machinery > plastidial ribosome > small ribosomal subunit proteome > component psRPS13 or mtRPS13
Species: Schrenkiella parvula
Database: MapMan bin assignment (PLAZA 5.0)
Identifier: 17.7.2.2.13
Parent bin: Protein biosynthesis > organelle machinery > plastidial ribosome > small ribosomal subunit proteome

Genes assigned to this bin (2):
- Sp5g32920
- Sp6g29730
